Pathway: Two-component system - Staphylococcus piscifermentans
KEGG pathway spic02020
Organism: Staphylococcus piscifermentans (Prokaryotes > Bacteria > Bacilli > Staphylococcus)
Genes are placed on KEGG's reference pathway by orthology. The organism may not use every step.
Only part of this genome's gene assignments is listed here.
Class: Environmental Information Processing > Signal transduction

Two-component signal transduction systems enable bacteria to sense, respond, and adapt to changes in their environment or in their intracellular state. Each two-component system consists of a sensor protein-histidine kinase (HK) and a response regulator (RR). In the prototypical two-component pathway, the sensor HK phosphorylates its own conserved His residue in response to a signal(s) in the environment. Subsequently, the phosphoryl group of HK is transferred onto a specific Asp residue on the RR. The activated RR can then effect changes in cellular physiology, often by regulating gene expression. Two-component pathways thus often enable cells to sense and respond to stimuli by inducing changes in transcription.

Interactions and regulation (reference wiring, genes placed by orthology):
  Key: -> activation, -| inhibition, => induced expression, =| repressed expression, --- binding, -+- dissociation, ..> indirect effect, -/- lost interaction, ... state change.
  Orthophosphate is linked to phoR (relation type not given)
  phoR -> phoP (phosphorylation)
  desK -> narL (phosphorylation)
  vraS_1 -> vraR_1 (phosphorylation)
  Oxygen is linked to srrB (relation type not given)
  srrB -> srrA (phosphorylation)
  srrA => ctaA
  walK -> vicR (phosphorylation)
  Oxygen is linked to nreB (relation type not given)
  nreB -> nreC (phosphorylation)
  nreC => narT; nreB; nreC; narG; narH; narI
  saeS -> saeR' (phosphorylation)
  Colistin sulfate/Polymyxin B is linked to the complex of macB_4 + SAMEA4384060_2212 [vraG] (relation type not given)
  SAMEA4384060_2212 [vraG] -> graS
  arlS -> arlR (phosphorylation)
  lytS -> lytR_1 (phosphorylation)
  lytR_1 => lrgA; lrgB
  agrD is linked to agrC via AIP-1/AIP-2/AIP-3
  agrC -> agrA (phosphorylation)

Genes:
  maeB (SAMEA4384060_1256): malate dehydrogenase (oxaloacetate-decarboxylating) [K00027; EC 1.1.1.38]
  narG (SAMEA4384060_0636): respiratory nitrate reductase alpha chain [K00370; EC 1.7.5.1, 1.7.99.-]
  narH (SAMEA4384060_0637): nitrate reductase beta chain [K00371; EC 1.7.5.1, 1.7.99.-]
  narI (SAMEA4384060_0639): NarI protein [K00374; EC 1.7.5.1, 1.7.99.-]
  appC_2 (SAMEA4384060_1857): cytochrome bd ubiquinol oxidase subunit I [K00425; EC 7.1.1.7]
  vraB (SAMEA4384060_0461): putative acetyl-CoA c-acetyltransferase [K00626; EC 2.3.1.9]
  mnaA (SAMEA4384060_0924): UDP-N-acetylglucosamine 2-epimerase (non-hydrolysing) [K01791; EC 5.1.3.14]
  glnA_1 (SAMEA4384060_0120): glutamine synthetase [K01915; EC 6.3.1.2]
  glnA_2 (SAMEA4384060_1618): glutamine synthetase [K01915; EC 6.3.1.2]
  pstS (SAMEA4384060_1543): putative phosphate transport system substrate-binding protein [K02040]
  ctaA (SAMEA4384060_1823): heme a synthase [K02259; EC 1.17.99.9]
  dnaA (SAMEA4384060_0001): chromosomal replication initiator protein [K02313]
  dltA (SAMEA4384060_2034): D-alanine--poly(phosphoribitol) ligase subunit 1 [K03367; EC 6.1.1.13]
  dltB (SAMEA4384060_2033): membrane protein involved in D-alanine export [K03739]
  dltD (SAMEA4384060_2031): D-alanine transfer protein [K03740]
  SAMEA4384060_1938: putative protease [K04771; EC 3.4.21.107]
  lrgA (SAMEA4384060_0602): putative holin-like protein LrgA [K05338]
  lrgB (SAMEA4384060_0601): holin-like protein LrgB [K05339]
  kapB (SAMEA4384060_2010): kinase-associated protein B [K06347]
  SAMEA4384060_0896: D-alanyl-D-alanine carboxypeptidase [K07260; EC 3.4.17.14]
  phoR (SAMEA4384060_1266): two-component system, OmpR family, phosphate regulon sensor histidine kinase PhoR [K07636; EC 2.7.13.3]
  srrB (SAMEA4384060_1451): two-component system, OmpR family, sensor histidine kinase ResE [K07651; EC 2.7.13.3]
  walK (SAMEA4384060_0028): two-component system, OmpR family, sensor histidine kinase VicK [K07652; EC 2.7.13.3]
  phoP (SAMEA4384060_1265): two-component system, OmpR family, alkaline phosphatase synthesis response regulator PhoP [K07658]
  vicR (SAMEA4384060_0027): two-component system, OmpR family, response regulator VicR [K07668]
  vraS_1 (SAMEA4384060_1063): two-component system, NarL family, vancomycin resistance sensor histidine kinase VraS [K07681; EC 2.7.13.3]
  nreB (SAMEA4384060_0641): two-component system, NarL family, sensor histidine kinase NreB [K07683; EC 2.7.13.3]
  narL (SAMEA4384060_0777): two-component system, NarL family, response regulator DesR [K07693]
  vraR_1 (SAMEA4384060_1064): two-component system, NarL family, vancomycin resistance associated response regulator VraR [K07694]
  nreC (SAMEA4384060_0642): two-component system, NarL family, response regulator NreC [K07696]
  lytS (SAMEA4384060_0604): two-component system, LytTR family, sensor histidine kinase LytS [K07704; EC 2.7.13.3]
  lytR_1 (SAMEA4384060_0603): two-component system, LytTR family, response regulator LytT [K07705]
  agrC (SAMEA4384060_0998): two-component system, LytTR family, sensor histidine kinase AgrC [K07706; EC 2.7.13.3]
  agrA (SAMEA4384060_0997): two-component system, LytTR family, response regulator AgrA [K07707]
  srrA (SAMEA4384060_1450): two-component system, OmpR family, response regulator ResD [K07775]
  desK (SAMEA4384060_0776): two-component system, NarL family, sensor histidine kinase DesK [K07778; EC 2.7.13.3]
  agrD (SAMEA4384060_0999): AgrD protein [K07800]
  agrB (SAMEA4384060_1000): accessory gene regulator B [K07813]
  SAMEA4384060_0667: ABC transporter permease [K09813]
  lolD_2 (SAMEA4384060_0668): putative ABC transporter ATP-binding protein [K09814; EC 7.6.2.-]
  saeS (SAMEA4384060_2165): two-component system, OmpR family, sensor histidine kinase SaeS [K10681; EC 2.7.13.3]
  saeR' (SAMEA4384060_2166): two-component system, OmpR family, response regulator SaeR [K10682]
  narT (SAMEA4384060_0643): nitrate transporter [K10850]
  dltC (SAMEA4384060_2032): D-alanine--poly(phosphoribitol) ligase subunit 2 [K14188; EC 6.1.1.13]
  fmtC (SAMEA4384060_1576): phosphatidylglycerol lysyltransferase [K14205; EC 2.3.2.3]
  arlS (SAMEA4384060_1515): two-component system, OmpR family, sensor histidine kinase ArlS [K18940; EC 2.7.13.3]
  arlR (SAMEA4384060_1514): two-component system, OmpR family, response regulator ArlR [K18941]
  graS (SAMEA4384060_2214): two-component system, OmpR family, sensor histidine kinase GraS [K19077; EC 2.7.13.3]
  macB_4 (SAMEA4384060_2213): putative ABC transporter ATP-binding protein [K19079]
  SAMEA4384060_2212: putative ABC transporter permease [K19080]
  ptpA (SAMEA4384060_1068): low molecular weight protein-tyrosine phosphatase [K25307; EC 3.1.3.48]
